Mitochondrial fatty acid beta-oxidation in Puma concolor

Class: Lipid metabolism. Proteins placed by automatic annotation (unreviewed entries).

Member: long-chain-acyl-CoA dehydrogenase (EC 1.3.8.8). Genes: ACADL (A0A6P6ITN4)
  hexanoyl-CoA + oxidized [electron-transfer flavoprotein] + H(+) = (2E)-hexenoyl-CoA + reduced [electron-transfer flavoprotein] [RHEA:43464]
  oxidized [electron-transfer flavoprotein] + hexadecanoyl-CoA + H(+) = (2E)-hexadecenoyl-CoA + reduced [electron-transfer flavoprotein] [RHEA:43448]
  tetradecanoyl-CoA + oxidized [electron-transfer flavoprotein] + H(+) = (2E)-tetradecenoyl-CoA + reduced [electron-transfer flavoprotein] [RHEA:47316]
  dodecanoyl-CoA + oxidized [electron-transfer flavoprotein] + H(+) = (2E)-dodecenoyl-CoA + reduced [electron-transfer flavoprotein] [RHEA:47296]
  decanoyl-CoA + oxidized [electron-transfer flavoprotein] + H(+) = (2E)-decenoyl-CoA + reduced [electron-transfer flavoprotein] [RHEA:48176]
  octanoyl-CoA + oxidized [electron-transfer flavoprotein] + H(+) = (2E)-octenoyl-CoA + reduced [electron-transfer flavoprotein] [RHEA:48180]
  octadecanoyl-CoA + oxidized [electron-transfer flavoprotein] + H(+) = (2E)-octadecenoyl-CoA + reduced [electron-transfer flavoprotein] [RHEA:47240]
  eicosanoyl-CoA + oxidized [electron-transfer flavoprotein] + H(+) = (2E)-eicosenoyl-CoA + reduced [electron-transfer flavoprotein] [RHEA:47236]
  oxidized [electron-transfer flavoprotein] + (9Z)-octadecenoyl-CoA + H(+) = (2E,9Z)-octadecadienoyl-CoA + reduced [electron-transfer flavoprotein] [RHEA:47300]
  a long-chain 2,3-saturated fatty acyl-CoA + oxidized [electron-transfer flavoprotein] + H(+) = a long-chain (2E)-enoyl-CoA + reduced [electron-transfer flavoprotein] [RHEA:17721]
  (5Z)-tetradecenoyl-CoA + oxidized [electron-transfer flavoprotein] + H(+) = (2E,5Z)-tetradecadienoyl-CoA + reduced [electron-transfer flavoprotein] [RHEA:47448]
  docosanoyl-CoA + oxidized [electron-transfer flavoprotein] + H(+) = (2E)-docosenoyl-CoA + reduced [electron-transfer flavoprotein] [RHEA:47228]
  tetracosanoyl-CoA + oxidized [electron-transfer flavoprotein] + H(+) = (2E)-tetracosenoyl-CoA + reduced [electron-transfer flavoprotein] [RHEA:47232]
Member: medium-chain acyl-CoA dehydrogenase (EC 1.3.8.7). Genes: ACADM (A0A6P6GYS0)
  hexanoyl-CoA + oxidized [electron-transfer flavoprotein] + H(+) = (2E)-hexenoyl-CoA + reduced [electron-transfer flavoprotein] [RHEA:43464]
  tetradecanoyl-CoA + oxidized [electron-transfer flavoprotein] + H(+) = (2E)-tetradecenoyl-CoA + reduced [electron-transfer flavoprotein] [RHEA:47316]
  oxidized [electron-transfer flavoprotein] + hexadecanoyl-CoA + H(+) = (2E)-hexadecenoyl-CoA + reduced [electron-transfer flavoprotein] [RHEA:43448]
  dodecanoyl-CoA + oxidized [electron-transfer flavoprotein] + H(+) = (2E)-dodecenoyl-CoA + reduced [electron-transfer flavoprotein] [RHEA:47296]
  a medium-chain 2,3-saturated fatty acyl-CoA + oxidized [electron-transfer flavoprotein] + H(+) = a medium-chain (2E)-enoyl-CoA + reduced [electron-transfer flavoprotein] [RHEA:14477]
  pentanoyl-CoA + oxidized [electron-transfer flavoprotein] + H(+) = (2E)-pentenoyl-CoA + reduced [electron-transfer flavoprotein] [RHEA:43456]
  decanoyl-CoA + oxidized [electron-transfer flavoprotein] + H(+) = (2E)-decenoyl-CoA + reduced [electron-transfer flavoprotein] [RHEA:48176]
  octanoyl-CoA + oxidized [electron-transfer flavoprotein] + H(+) = (2E)-octenoyl-CoA + reduced [electron-transfer flavoprotein] [RHEA:48180]
